Organism: Cucumis sativus L.
Source: MapMan bin assignment (PLAZA 5.0)

Acids (23):
CsaV3_1G000670, CsaV3_1G004640, CsaV3_1G005000, CsaV3_1G009540, CsaV3_1G009560, CsaV3_2G014210, CsaV3_2G030250, CsaV3_2G031570, CsaV3_3G034580, CsaV3_3G035070, CsaV3_3G045350, CsaV3_3G047990, CsaV3_3G049270, CsaV3_3G049280, CsaV3_4G027860, CsaV3_5G017290, CsaV3_5G017320, CsaV3_5G020650, CsaV3_5G029640, CsaV3_6G001400, CsaV3_6G044190, CsaV3_7G021350, CsaV3_7G032040

Histidine (10):
CsaV3_7G021940, CsaV3_5G031230, CsaV3_7G024070, CsaV3_1G037190, CsaV3_6G038100, CsaV3_5G025000, CsaV3_5G029840, CsaV3_2G015040, CsaV3_5G040040, CsaV3_7G022530

Arginine and ornithine transporter (1):
CsaV3_1G012450

MapMan bin: Amino acid metabolism > biosynthesis > glutamate family
Identifier: 4.1.1
Parent bin: Amino acid metabolism > biosynthesis
Child terms with annotated genes: Amino acid metabolism > biosynthesis > glutamate family > glutamate-derived amino acids (23); Amino acid metabolism > biosynthesis > glutamate family > histidine (10); Amino acid metabolism > biosynthesis > glutamate family > arginine and ornithine transporter (1)
